Organism: Sorghum bicolor
Source: MapMan bin assignment (PLAZA 5.0)

TRM6-TRM61 adenosine-methyltransferase complex (2):
LOC8081301 LOC8066599

Guanosine-methyltransferase (1):
- LOC8056501 (tRNA (guanine(37)-N1)-methyltransferase)

Guanosine-methyltransferase (1):
LOC8077712

Adenosine-methyltransferase (1):
- LOC8079684

Cytidine-methyltransferase (1):
- LOC8080578 (uncharacterized LOC8080578)

TRM7-TRM732/TRM734 cytidine/guanosine-methyltransferase complex (3):
- LOC8069662 (thyroid adenoma-associated protein homolog)
- LOC8084654 (putative tRNA (cytidine(32)/guanosine(34)-2'-O)-methyltransferase)
- LOC8078011 (WD repeat-containing protein 6)

TRM8-TRM82 guanosine-methyltransferase complex (2):
- LOC8055078 (tRNA (guanine-N(7)-)-methyltransferase)
- LOC8060478 (tRNA (guanine-N(7)-)-methyltransferase non-catalytic subunit wdr4)

TRM9-TRM112 uridine-methyltransferase complex (2):
- LOC8066423 (alkylated DNA repair protein alkB homolog 8)
- LOC8061561 (multifunctional methyltransferase subunit TRM112-like protein At1g22270)

TRM11-TRM112 guanosine-methyltransferase complex (2):
- LOC8061561 (multifunctional methyltransferase subunit TRM112-like protein At1g22270)
- LOC8064270 (tRNA (guanine(10)-N2)-methyltransferase homolog)

Guanosine-methyltransferase (3):
LOC8084941 LOC8055064 Sobic.001G044900

Uridine-methyltransferase (2):
- LOC8084349 (uncharacterized RNA methyltransferase BH0687)
- LOC8080240 (zinc finger CCCH domain-containing protein 24)

Guanosine-methyltransferase (1):
- LOC8059543 (uncharacterized LOC8059543)

Cytidine-methyltransferase (2):
LOC8063738 LOC8067041

MapMan bin: RNA processing > RNA modification > tRNA methylation
Identifier: 16.5.7
Parent bin: RNA processing > RNA modification
Child terms with annotated genes: RNA processing > RNA modification > tRNA methylation > TRM6-TRM61 tRNA adenosine-methyltransferase complex (2); RNA processing > RNA modification > tRNA methylation > tRNA guanosine-methyltransferase (TRM5) (1); RNA processing > RNA modification > tRNA methylation > tRNA guanosine-methyltransferase (TRM10) (1); RNA processing > RNA modification > tRNA methylation > tRNA adenosine-methyltransferase (TRM13) (1); RNA processing > RNA modification > tRNA methylation > tRNA cytidine-methyltransferase (TRM140) (1); RNA processing > RNA modification > tRNA methylation > TRM7-TRM732/TRM734 tRNA cytidine/guanosine-methyltransferase complex (3); RNA processing > RNA modification > tRNA methylation > TRM8-TRM82 tRNA guanosine-methyltransferase complex (2); RNA processing > RNA modification > tRNA methylation > TRM9-TRM112 tRNA uridine-methyltransferase complex (2); RNA processing > RNA modification > tRNA methylation > TRM11-TRM112 tRNA guanosine-methyltransferase complex (2); RNA processing > RNA modification > tRNA methylation > tRNA guanosine-methyltransferase (TRM1) (3); RNA processing > RNA modification > tRNA methylation > tRNA uridine-methyltransferase (TRM2) (2); RNA processing > RNA modification > tRNA methylation > tRNA guanosine-methyltransferase (TRM3) (1); RNA processing > RNA modification > tRNA methylation > tRNA cytidine-methyltransferase (TRM4) (2)
